Alpha-ribazole biosynthesis in Psychrosphaera saromensis

Class: Nucleoside biosynthesis. Proteins placed by automatic annotation (unreviewed entries).

Sub-pathway: alpha-ribazole from 5,6-dimethylbenzimidazole
Step 1 of 2: nicotinate-nucleotide--dimethylbenzimidazole phosphoribosyltransferase (EC 2.4.2.21). Genes: cobT (BTO11_01485, A0A2S7UR33)
  5,6-dimethylbenzimidazole + nicotinate beta-D-ribonucleotide = alpha-ribazole 5'-phosphate + nicotinate + H(+) [RHEA:11196]
